Ubiquinone biosynthesis in Exophiala xenobiotica

Class: Cofactor biosynthesis. Proteins placed by automatic annotation (unreviewed entries).

Member: 2-methoxy-6-polyprenyl-1,4-benzoquinol methylase (EC 2.1.1.201). Genes: COQ5 (PV05_03896, A0A0D2EUR5)
  a 2-methoxy-6-(all-trans-polyprenyl)benzene-1,4-diol + S-adenosyl-L-methionine = a 5-methoxy-2-methyl-3-(all-trans-polyprenyl)benzene-1,4-diol + S-adenosyl-L-homocysteine + H(+) [RHEA:28286]
Member: 3-demethylubiquinol 3-O-methyltransferase (EC 2.1.1.64); polyprenyldihydroxybenzoate methyltransferase (EC 2.1.1.114). Genes: COQ3 (PV05_05077, A0A0D2D1X9)
  a 3-demethylubiquinol + S-adenosyl-L-methionine = a ubiquinol + S-adenosyl-L-homocysteine + H(+) [RHEA:44380]
  a 3-demethylubiquinone + S-adenosyl-L-methionine = a ubiquinone + S-adenosyl-L-homocysteine [RHEA:81215]
  a 3,4-dihydroxy-5-(all-trans-polyprenyl)benzoate + S-adenosyl-L-methionine = a 4-hydroxy-3-methoxy-5-(all-trans-polyprenyl)benzoate + S-adenosyl-L-homocysteine + H(+) [RHEA:44452]
Member: 4-hydroxybenzoate polyprenyltransferase (EC 2.5.1.39). Genes: PV05_08084 (A0A0D2EXB7)
  an all-trans-polyprenyl diphosphate + 4-hydroxybenzoate = a 4-hydroxy-3-(all-trans-polyprenyl)benzoate + diphosphate [RHEA:44504]
Member: 3-demethoxyubiquinol 3-hydroxylase (EC 1.14.99.60). Genes: COQ7 (PV05_01615, A0A0D2F0U2)
  a 5-methoxy-2-methyl-3-(all-trans-polyprenyl)benzene-1,4-diol + AH2 + O2 = a 3-demethylubiquinol + A + H2O [RHEA:50908]
Member: 4-hydroxy-3-methoxy-5-polyprenylbenzoate decarboxylase (EC 4.1.1.130). Genes: COQ4 (PV05_06772, A0A0D2CW96)
  a 4-hydroxy-3-methoxy-5-(all-trans-polyprenyl)benzoate + H(+) = a 2-methoxy-6-(all-trans-polyprenyl)phenol + CO2 [RHEA:81179]
Member: 4-hydroxy-3-polyprenylbenzoate 5-hydroxylase (EC 1.14.15.45); 2-methoxy-6-polyprenylphenol 4-hydroxylase (EC 1.14.15.46). Genes: COQ6 (PV05_05537, A0A0D2D3J9)
  a 4-hydroxy-3-(all-trans-polyprenyl)benzoate + 2 reduced [2Fe-2S]-[ferredoxin] + O2 + 2 H(+) = a 3,4-dihydroxy-5-(all-trans-polyprenyl)benzoate + 2 oxidized [2Fe-2S]-[ferredoxin] + H2O [RHEA:81195]
  a 2-methoxy-6-(all-trans-polyprenyl)phenol + 2 reduced [2Fe-2S]-[ferredoxin] + O2 + 2 H(+) = a 2-methoxy-6-(all-trans-polyprenyl)benzene-1,4-diol + 2 oxidized [2Fe-2S]-[ferredoxin] + H2O [RHEA:81183]
Other members. Genes: PV05_09365 (A0A0D2BEG5)
